One subsystem of AGORA2 Bacteroides coprophilus DSM 18228, a genome-scale metabolic model of Bacteroides coprophilus DSM 18228, version 2.01: 4 reactions and 4 genes.

- glycolaldehyde + H2O + NAD+ → glycolate + 2 H+ + NADH in the cytosol. Glycolaldehyde Dehydrogenase (EC 1.2.1.21), no gene assigned. Rhea 20004; KEGG R01333; MetaNetX MNXR100060.
- glycolate + NAD+ ⇌ glyoxylate + H+ + NADH in the cytosol. Glycolate dehydrogenase (NAD) (EC 1.1.1.26), no gene assigned.
- H+ + (S)-lactaldehyde + NADH ⇌ (S)-propane-1,2-diol + NAD+ in the cytosol. lacaldehyde reductase (S-propane-1,2-diol forming) (EC 1.1.1.77), encoded by 547042.5.peg.3060. Rhea 15936; KEGG R02258; MetaNetX MNXR95714.
- 2-phosphonatoglycolate(3-) + H2O → glycolate + phosphate in the cytosol. Phosphoglycolate Phosphatase (EC 3.1.3.18), encoded by 547042.5.peg.2350 or 547042.5.peg.2960 or 547042.5.peg.679. MetaNetX MNXR4193.

Genes: 547042.5.peg.3060, 547042.5.peg.2350, 547042.5.peg.2960, 547042.5.peg.679

Subsystem: Glyoxylate and dicarboxylate metabolism